# Vesicle trafficking > endocytic trafficking > ubiquitylated cargo adaptation > cargo deubiquitination

Organism: Avicennia marina
Source: MapMan bin assignment (PLAZA 5.0)

Vesicle trafficking > endocytic trafficking > ubiquitylated cargo adaptation > cargo deubiquitination > deubiquitinase (AMSH) (3):
MSTRG.10135, MSTRG.589, MSTRG.9565

Vesicle trafficking > endocytic trafficking > ubiquitylated cargo adaptation > cargo deubiquitination > deubiquitinase recruiting protein (BRO1) (2):
- MSTRG.878
- MSTRG.2194

Identifier: 22.4.3.2
Parent bin: Vesicle trafficking > endocytic trafficking > ubiquitylated cargo adaptation
Child terms with annotated genes: Vesicle trafficking > endocytic trafficking > ubiquitylated cargo adaptation > cargo deubiquitination > deubiquitinase (AMSH) (3); Vesicle trafficking > endocytic trafficking > ubiquitylated cargo adaptation > cargo deubiquitination > deubiquitinase recruiting protein (BRO1) (2)
